ADP-L-glycero-beta-D-manno-heptose biosynthesis in Lichenicoccus roseus

Class: Nucleotide-sugar biosynthesis. Proteins placed by automatic annotation (unreviewed entries).

Sub-pathway: ADP-L-glycero-beta-D-manno-heptose from D-glycero-beta-D-manno-heptose 7-phosphate
Step 3 of 4: D-glycero-beta-D-manno-heptose 1-phosphate adenylyltransferase (EC 2.7.7.70); D-glycero-beta-D-manno-heptose-7-phosphate kinase (EC 2.7.1.167). Genes: rfaE1 (FE263_03375, A0A5R9JG69)
  D-glycero-beta-D-manno-heptose 1-phosphate + ATP + H(+) = ADP-D-glycero-beta-D-manno-heptose + diphosphate [RHEA:27465]
  D-glycero-beta-D-manno-heptose 7-phosphate + ATP = D-glycero-beta-D-manno-heptose 1,7-bisphosphate + ADP + H(+) [RHEA:27473]
Step 4 of 4: ADP-glyceromanno-heptose 6-epimerase (EC 5.1.3.20). Genes: rfaD (FE263_19680, A0A5R9J1T6)
  ADP-D-glycero-beta-D-manno-heptose = ADP-L-glycero-beta-D-manno-heptose [RHEA:17577]
